Hyaluronan biosynthesis in Chlorocebus sabaeus

Class: Glycan biosynthesis. Proteins placed by automatic annotation (unreviewed entries).

Member: hyaluronan synthase (EC 2.4.1.212). Genes: ENSCSAG00000010685.1 (A0A0D9RE67)
  N-acetyl-beta-D-glucosaminyl-(1->4)-[hyaluronan](n) + UDP-alpha-D-glucuronate = [hyaluronan](n+1) + UDP + H(+) [RHEA:12528]
  [hyaluronan](n) + UDP-N-acetyl-alpha-D-glucosamine = N-acetyl-beta-D-glucosaminyl-(1->4)-[hyaluronan](n) + UDP + H(+) [RHEA:20465]
